Organism: Streptomyces mexicanus. Proteins placed by automatic annotation (unreviewed entries).

Sub-pathway: isocitrate from oxaloacetate
Step 1 of 2: citrate synthase (unknown stereospecificity) (EC 2.3.3.16); citrate (Si)-synthase (EC 2.3.3.1). Genes: H1R13_01275 (A0A7X1HVA5), H1R13_23330 (A0A7X1I2Z3)
  oxaloacetate + acetyl-CoA + H2O = citrate + CoA + H(+) [RHEA:16845]
Step 2 of 2: aconitate hydratase (EC 4.2.1.3). Genes: H1R13_28570 (A0A7X1LTH9)
  citrate = D-threo-isocitrate [RHEA:10336]

Sub-pathway: succinyl-CoA from 2-oxoglutarate (dehydrogenase route)
Step 1 of 1: dihydrolipoyllysine-residue succinyltransferase (EC 2.3.1.61); oxoglutarate dehydrogenase (succinyl-transferring) (EC 1.2.4.2); 2-hydroxy-3-oxoadipate synthase (EC 2.2.1.5); 2-oxoglutarate decarboxylase (EC 4.1.1.71). Genes: H1R13_24880 (A0A7X1LSG4)
  N(6)-[(R)-dihydrolipoyl]-L-lysyl-[protein] + succinyl-CoA = N(6)-[(R)-S(8)-succinyldihydrolipoyl]-L-lysyl-[protein] + CoA [RHEA:15213]
  N(6)-[(R)-lipoyl]-L-lysyl-[protein] + 2-oxoglutarate + H(+) = N(6)-[(R)-S(8)-succinyldihydrolipoyl]-L-lysyl-[protein] + CO2 [RHEA:12188]
  glyoxylate + 2-oxoglutarate + H(+) = 2-hydroxy-3-oxoadipate + CO2 [RHEA:14341]
  2-oxoglutarate + H(+) = succinate semialdehyde + CO2 [RHEA:10524]

Sub-pathway: succinate from succinyl-CoA (ligase route)
Step 1 of 1: succinate--CoA ligase (ADP-forming) (EC 6.2.1.5); succinate--CoA ligase (GDP-forming) (EC 6.2.1.4). Genes: sucC (H1R13_03965, A0A7X1HW04), sucD (H1R13_03970, A0A7X1HW97), sucC (H1R13_10160, A0A7X1HYE6), sucD (H1R13_10165, A0A7X1I0F3)
  succinate + ATP + CoA = succinyl-CoA + ADP + phosphate [RHEA:17661]
  GTP + succinate + CoA = succinyl-CoA + GDP + phosphate [RHEA:22120]

Sub-pathway: fumarate from succinate (eukaryal route)
Step 1 of 1: succinate dehydrogenase (EC 1.3.5.1). Genes: H1R13_04175 (A0A7X1LNV2)
  a quinone + succinate = fumarate + a quinol [RHEA:40523]

Sub-pathway: (S)-malate from fumarate
Step 1 of 1: fumarate hydratase (EC 4.2.1.2). Genes: fumC (H1R13_25800, A0A7X1I4J0)
  (S)-malate = fumarate + H2O [RHEA:12460]

Not placed at a step:
Other members. Genes: H1R13_32800 (A0A7X1LU94)

Pathway: tricarboxylic acid cycle (carbohydrate metabolism) in Streptomyces mexicanus.
